Propanoate degradation in Spongiibacter nanhainus

Class: Organic acid metabolism. Proteins placed by automatic annotation (unreviewed entries).

Member: aconitate hydratase (EC 4.2.1.3); 2-methylisocitrate dehydratase (EC 4.2.1.99). Genes: acnB (I6N98_08025, A0A7T4UST9)
  citrate = D-threo-isocitrate [RHEA:10336]
  (2S,3R)-3-hydroxybutane-1,2,3-tricarboxylate = 2-methyl-cis-aconitate + H2O [RHEA:17941]
